Anther and pollen development

Organism: Daucus carota
Source: Plant Reactome R-DCA-8986768; GO: anther development (GO:0048653)

Inferred computationally, by protein orthology, from the curated rice pathway; names of forms and residue numbers follow that pathway's proteins.

Parent pathway: Reproductive structure development

Steps (the source gives no order):

Step 1. Localization of CP1
Outputs: DCAR_022001
Takes place in: extracellular region

Step 2. Localization of DEX1
Outputs: LOC108196299
Takes place in: endoplasmic reticulum membrane

Step 3. Localization of DPW
Outputs: Homologues of DPW
Takes place in: plastid
Where:
  Homologues of DPW = any of LOC108216793, LOC108221011

Genes (4): DCAR_022001, LOC108196299, LOC108216793, LOC108221011